Organism: Bordetella genomosp. 8. Proteins placed by automatic annotation (unreviewed entries).

Member: dTDP-4-dehydrorhamnose 3,5-epimerase (EC 5.1.3.13). Genes: CAL12_26995 (A0A1W6YU24)
  dTDP-4-dehydro-6-deoxy-alpha-D-glucose = dTDP-4-dehydro-beta-L-rhamnose [RHEA:16969]
Member: dTDP-4-dehydrorhamnose reductase (EC 1.1.1.133). Genes: CAL12_27005 (A0A1W6YSM4)
  dTDP-beta-L-rhamnose + NADP(+) = dTDP-4-dehydro-beta-L-rhamnose + NADPH + H(+) [RHEA:21796]

Pathway: dTDP-L-rhamnose biosynthesis (carbohydrate biosynthesis) in Bordetella genomosp. 8.
